Pathway: Nucleocytoplasmic transport - Lycorma delicatula (spotted lanternfly)
KEGG pathway lda03013
Organism: Lycorma delicatula (spotted lanternfly) (Eukaryotes > Animals > Insects > other Insecta)
Derived from the reference map by orthology, which does not show that the pathway is active here.
Only part of this genome's gene assignments is listed here.
Class: Genetic Information Processing > Translation

[Genes]
- 142333344: elongation factor 1-alpha 2 [K03231]
- Nmd3 (142317844): 60S ribosomal export protein NMD3 [K07562]
- Ran (142324211): (RefSeq) RAN, member RAS oncogene family [K07936]
- Mgtor (142326074): (RefSeq) nuclear basket protein megator isoform X1 [K09291]
- lwr (142324080): ubiquitin-conjugating enzyme E2 I [K10577]
- Sumo (142328728): small ubiquitin-related modifier [K12160]
- 142333648: small ubiquitin-related modifier [K12160]
- Hel25E (142320655): (RefSeq) ATP-dependent RNA helicase 25E [K12812; EC 5.6.2.7]
- Acn (142319099): (RefSeq) apoptotic chromatin condensation inducer acinus isoform X1 [K12875]
- tsu (142320841): (RefSeq) 40S ribosomal protein S12 homolog tsunagi [K12876]
- mago (142324058): (RefSeq) mago, exon junction complex subunit [K12877]
- Hpr1 (142326767): (RefSeq) THO complex 1-like protein Hpr1 isoform X1 [K12878]
- tho2 (142332156): (RefSeq) THO complex subunit 2-like protein [K12879]
- tex (142325658): (RefSeq) THO complex 3 homolog tex [K12880]
- Ref1 (142323749): (RefSeq) RNA and export factor binding protein 1 isoform X1 [K12881]
- Cbp80 (142330155): (RefSeq) nuclear cap-binding protein subunit 1 [K12882]
- Cbp20 (142333088): (RefSeq) cap binding protein 20 isoform X1 [K12883]
- 142325154: eukaryotic initiation factor 4A-III [K13025; EC 5.6.2.7]
- Pnn (142325247): (RefSeq) desmosome associated protein-like protein pinnin isoform X1 [K13114]
- Snup (142322476): snurportin-1 [K13151]
- thoc5 (142324283): (RefSeq) THO complex subunit 5 isoform X1 [K13174]
- thoc6 (142322479): (RefSeq) THO complex subunit 6 [K13175]
- thoc7 (142328019): (RefSeq) THO complex subunit 7 isoform X1 [K13176]
- Sec13 (142325252): (RefSeq) nuclear pore and COPII coat complex component secretory 13 [K14004]
- 142330836: nuclear RNA export factor 1-like isoform X1 [K14284]
- Nxt1 (142328632): (RefSeq) NTF2-related export protein 1 [K14285]
- Ranbp21 (142320544): exportin-5 [K14289]
- emb (142326784): (RefSeq) exportin-1 emb [K14290]
- Phax (142322231): phosphorylated adapter RNA export protein [K14291]
- Fs(2)Ket (142319198): importin subunit beta-1 [K14293]
- Pym (142333551): (RefSeq) partner of Y14 and mago [K14294]
- Nup50 (142320424): (RefSeq) nuclear pore complex protein Nup50 [K14295]
- Nup153 (142328746): (RefSeq) nucleoporin 153 isoform X1 [K14296]
- Nup98-96 (142328219): (RefSeq) nuclear pore complex protein Nup98-96 [K14297]
- Rae1 (142328038): (RefSeq) ribonucleic acid export 1 [K14298]
- 142321527: nucleoporin SEH1-like [K14299]
- 142321537: nucleoporin SEH1-like [K14299]
- 142325146: nucleoporin SEH1-like [K14299]
- Nup133 (142325190): (RefSeq) nuclear pore complex protein Nup133 isoform X1 [K14300]
- Nup107 (142328678): (RefSeq) nuclear pore complex protein Nup107 [K14301]
- Nup37 (142333294): (RefSeq) nuclear pore complex protein Nup37 isoform X1 [K14302]
- Nup160 (142328868): (RefSeq) nuclear pore complex protein Nup160 [K14303]
- 142330226: nuclear pore complex protein Nup85-like isoform X1 [K14304]
- 142330400: nuclear pore complex protein Nup85-like [K14304]
- Nup43 (142325648): (RefSeq) nucleoporin 43 [K14305]
- Nup62 (142322461): (RefSeq) nucleoporin 62 isoform X1 [K14306]
- Nup58 (142332271): (RefSeq) nuclear pore complex protein Nup58 [K14307]
- Nup54 (142327290): (RefSeq) nuclear pore complex protein Nup54 [K14308]
- 142319514: nuclear pore complex protein Nup93-like [K14309]
- Nup205 (142329352): (RefSeq) nuclear pore complex protein Nup205 isoform X1 [K14310]
- Nup188 (142327434): (RefSeq) nuclear pore complex protein Nup188 [K14311]
- Nup154 (142325461): (RefSeq) nuclear pore complex protein Nup154 isoform X1 [K14312]
- Nup35 (142320512): (RefSeq) nucleoporin 35 isoform X1 [K14313]
- Gp210 (142324098): (RefSeq) nucleoporin 210 [K14314]
- Ndc1 (142329207): (RefSeq) nuclear division cycle 1 [K14315]
- mbo (142323233): (RefSeq) nuclear pore complex protein Nup88 [K14318]
- 142322102: ran GTPase-activating protein 1-like [K14319]
- 142334263: aladin-like isoform X1 [K14320]
- 142332444: nucleoporin NUP42-like [K14321]
- Bin1 (142327245): (RefSeq) histone deacetylase complex subunit SAP18 [K14324]
- RnpS1 (142324122): (RefSeq) RNA-binding protein S1 isoform X1 [K14325]
- Upf1 (142334345): (RefSeq) upf1 RNA helicase [K14326; EC 5.6.2.5, 5.6.2.3]
- 142323132: regulator of nonsense transcripts 2-like isoform X1 [K14327]
- 142331664: regulator of nonsense transcripts 2-like isoform X1 [K14327]
- Kap-alpha1 (142322409): importin subunit alpha-6/7 [K15042]
- Pen (142321569): importin subunit alpha-1/8 [K15043]
- Tnpo-SR (142326162): transportin-3 [K15436]
- Cse1 (142329978): exportin-2 (importin alpha re-exporter) [K18423]
- Ranbp16 (142325271): (RefSeq) ran-binding protein 16 isoform X1 [K18460]
- Dbp80 (142318839): (RefSeq) putative ATP-dependent RNA helicase Dbp80 [K18655; EC 5.6.2.7]
- Gle1 (142324208): (RefSeq) gle1 RNA export mediator isoform X1 [K18723]
- Tnpo (142322312): (RefSeq) transportin 1 [K18752]
- 142329586: importin-4 [K20221]
- Karybeta3 (142333487): importin-5 [K20222]
- msk (142329401): importin-7 [K20223]
- Kr-h2 (142332605): transmembrane protein 33 [K20724]
- Kap-alpha3 (142319106): importin subunit alpha-4/3 [K23583]
- 142317285: importin-11 [K25201]
- 142328481: exportin-4 [K25203]
- ebo (142323928): exportin-6 [K25204]
